Organism: Ananas comosus
Source: MapMan bin assignment (PLAZA 5.0)

Genes assigned to this bin (1):
- Aco007068

MapMan bin: Protein translocation > mitochondrion > outer mitochondrion membrane SAM insertion system > component SAM/Tob55
Identifier: 23.2.2.1
Parent bin: Protein translocation > mitochondrion > outer mitochondrion membrane SAM insertion system
